Starch and sucrose metabolism - Fuscovulum ytuae
KEGG pathway fyt00500
Organism: Fuscovulum ytuae (Prokaryotes > Bacteria > Alphaproteobacteria > Fuscovulum)
Derived from the reference map by orthology, which does not show that the pathway is active here.
Only part of this genome's gene assignments is listed here.
Class: Metabolism > Carbohydrate metabolism

Glycogen biosynthesis, glucose-1P => glycogen/starch (module M00854, complete in this genome)
1) D-Glucose 1-phosphate => UDP-glucose. UTP + D-Glucose 1-phosphate <=> Diphosphate + UDP-glucose (R00289, EC 2.7.7.9). Catalysed by UTP--glucose-1-phosphate uridylyltransferase: galU (QF092_12500).
2) UDP-glucose => Amylose. Reaction R00292.
3) From the substrate of step 1: D-Glucose 1-phosphate => ADP-glucose. ATP + D-Glucose 1-phosphate <=> Diphosphate + ADP-glucose (R00948, EC 2.7.7.27). Catalysed by glucose-1-phosphate adenylyltransferase: glgC (QF092_05130).
4) ADP-glucose => Amylose. ADP-glucose + Amylose <=> ADP + Amylose (R02421, EC 2.4.1.21). Catalysed by starch synthase: glgA (QF092_05125).
5) Amylose <=> Starch (R02110, EC 2.4.1.18). Catalysed by 1,4-alpha-glucan branching enzyme: glgB (QF092_05135).

Glycogen degradation, glycogen => glucose-6P (module M00855, partly present)
1) Starch => D-Glucose 1-phosphate. Starch + Orthophosphate <=> Amylose + D-Glucose 1-phosphate (R02111, EC 2.4.1.1). Catalysed by glycogen phosphorylase: QF092_05140.
2) D-Glucose 1-phosphate <=> D-Glucose 6-phosphate (R08639, EC 5.4.2.2). Catalysed by phosphoglucomutase: QF092_05115.

Further reactions
- Starch => Maltodextrin. Starch + n H2O <=> (n+1) Maltodextrin (R11261, EC 3.2.1.68). Catalysed by isoamylase: glgX (QF092_05120).
- D-Glucose 1-phosphate => CDP-glucose. CTP + D-Glucose 1-phosphate <=> Diphosphate + CDP-glucose (R00956, EC 2.7.7.33). Catalysed by glucose-1-phosphate cytidylyltransferase: rfbF (QF092_17340).
- D-Glucose => D-Glucose 6-phosphate. ATP + D-Glucose <=> ADP + D-Glucose 6-phosphate (R00299, EC 2.7.1.2). Catalysed by glucokinase: QF092_03800.
- D-Glucose 6-phosphate <=> D-Fructose 6-phosphate (R00771, EC 5.3.1.9). Catalysed by glucose-6-phosphate isomerase: pgi (QF092_05050).
- D-Glucose 1-phosphate + ADP-glucose => alpha-Maltose 1-phosphate. ADP-glucose + D-Glucose 1-phosphate <=> ADP + alpha-Maltose 1-phosphate (R11530, EC 2.4.1.342). Catalysed by alpha-maltose-1-phosphate synthase: QF092_16980.
- Cellobiose => D-Glucose. Cellobiose + H2O <=> 2 D-Glucose (R00306, EC 3.2.1.21). Catalysed by beta-glucosidase: QF092_03805.
- Cellodextrin => Cellobiose + D-Glucose. Cellodextrin + (n-2) H2O <=> (n-2) D-Glucose + Cellobiose (R02887, EC 3.2.1.21). Catalysed by beta-glucosidase: QF092_03805.
- Maltose => D-Glucose. Maltose + H2O <=> 2 D-Glucose (R00028, EC 3.2.1.20). Catalysed by alpha-glucosidase: QF092_03830, QF092_11180.
- Sucrose => D-Glucose + D-Fructose. Sucrose + H2O <=> D-Fructose + D-Glucose (R00801, EC 3.2.1.20). Catalysed by alpha-glucosidase: QF092_03830, QF092_11180.
- D-Fructose => D-Fructose 6-phosphate. ATP + D-Fructose <=> ADP + D-Fructose 6-phosphate (R00760, EC 2.7.1.4). Catalysed by fructokinase: QF092_00710.
- Sucrose => D-Fructose + Amylose. Sucrose + Amylose <=> D-Fructose + Amylose (R01823, EC 2.4.1.4). Catalysed by amylosucrase: QF092_13765.
- beta-D-Glucoside => D-Glucose. beta-D-Glucoside + H2O <=> D-Glucose + ROH (R03527, EC 3.2.1.21). Catalysed by beta-glucosidase: QF092_03805.

Modules complete in this genome
- Glycogen biosynthesis, glucose-1P => glycogen/starch (M00854)
